A KEGG organism pathway
Organism: Epilithonimonas zeae (Prokaryotes > Bacteria > Bacteroidota > Epilithonimonas)
Projected from a reference pathway through KEGG orthologs, so not all of it need apply to this organism.

## Reaction sequence 1
1) D-Galactose <=> alpha-D-Galactose (R10619, EC 5.1.3.3). Catalysed by aldose 1-epimerase: KI430_00260.
2) alpha-D-Galactose => alpha-D-Galactose 1-phosphate. ATP + alpha-D-Galactose <=> ADP + alpha-D-Galactose 1-phosphate (R01092, EC 2.7.1.6). Catalysed by galactokinase: galK (KI430_00330).
3) alpha-D-Galactose 1-phosphate + UDP-glucose <=> UDP-alpha-D-galactose + D-Glucose 1-phosphate. UDP-glucose + alpha-D-Galactose 1-phosphate <=> D-Glucose 1-phosphate + UDP-alpha-D-galactose (R00955, EC 2.7.7.12). Catalysed by UDPglucose--hexose-1-phosphate uridylyltransferase: KI430_00335.
4) UDP-alpha-D-galactose <=> UDP-glucose. UDP-glucose <=> UDP-alpha-D-galactose (R00291, EC 5.1.3.2). Catalysed by UDP-glucose 4-epimerase: galE (KI430_05505).

## Further reactions
  D-Tagatose 6-phosphate <=> D-Tagatose 1,6-bisphosphate. D-Tagatose 6-phosphate + ATP <=> D-Tagatose 1,6-bisphosphate + ADP (R03236, EC 2.7.1.11). Catalysed by 6-phosphofructokinase 1: pfkA (KI430_07335).
  D-Tagatose 6-phosphate <=> D-Tagatose 1,6-bisphosphate. CTP + D-Tagatose 6-phosphate <=> CDP + D-Tagatose 1,6-bisphosphate (R03237, EC 2.7.1.11). Catalysed by 6-phosphofructokinase 1: pfkA.
  D-Tagatose 6-phosphate <=> D-Tagatose 1,6-bisphosphate. UTP + D-Tagatose 6-phosphate <=> UDP + D-Tagatose 1,6-bisphosphate (R03238, EC 2.7.1.11). Catalysed by 6-phosphofructokinase 1: pfkA.
  D-Tagatose 6-phosphate <=> D-Tagatose 1,6-bisphosphate. ITP + D-Tagatose 6-phosphate <=> IDP + D-Tagatose 1,6-bisphosphate (R03239, EC 2.7.1.11). Catalysed by 6-phosphofructokinase 1: pfkA.
  D-Galactose <=> D-Tagatose (R13545, EC 5.3.1.4). Catalysed by L-arabinose isomerase: araA (KI430_00255).
  alpha-D-Glucose <=> alpha-D-Glucose 6-phosphate. ATP + alpha-D-Glucose <=> ADP + alpha-D-Glucose 6-phosphate (R01786, EC 2.7.1.2). Catalysed by glucokinase: KI430_12305.
  alpha-D-Galactosyl-(1->3)-1D-myo-inositol <=> D-Galactose + myo-Inositol. alpha-D-Galactosyl-(1->3)-1D-myo-inositol + H2O <=> myo-Inositol + D-Galactose (R01194, EC 3.2.1.22). Catalysed by alpha-galactosidase: KI430_00200.
  Raffinose => Sucrose. Raffinose + H2O <=> D-Galactose + Sucrose (R01103, EC 3.2.1.22). Catalysed by alpha-galactosidase: KI430_00200.
  Sucrose => D-Glucose + D-Fructose. Sucrose + H2O <=> D-Fructose + D-Glucose (R00801, EC 3.2.1.20). Catalysed by alpha-glucosidase: KI430_10540.
  Melibiose => D-Galactose + D-Glucose. Melibiose + H2O <=> D-Galactose + D-Glucose (R01101, EC 3.2.1.22). Catalysed by alpha-galactosidase: KI430_00200.
  Stachyose => D-Galactose + Raffinose. Stachyose + H2O <=> Raffinose + D-Galactose (R03634, EC 3.2.1.22). Catalysed by alpha-galactosidase: KI430_00200.
  D-Gal alpha 1->6D-Gal alpha 1->6D-Glucose => Melibiose + D-Galactose. D-Gal alpha 1->6D-Gal alpha 1->6D-Glucose + H2O <=> D-Galactose + Melibiose (R05549, EC 3.2.1.22). Catalysed by alpha-galactosidase: KI430_00200.
  D-Glucose 1-phosphate <=> alpha-D-Glucose 6-phosphate (R00959, EC 5.4.2.2). Catalysed by phosphoglucomutase: KI430_04755.
  3-beta-D-Galactosyl-sn-glycerol <=> Glycerol + D-Galactose. 3-beta-D-Galactosyl-sn-glycerol + H2O <=> D-Galactose + Glycerol (R01104, EC 3.2.1.22). Catalysed by alpha-galactosidase: KI430_00200.
  Epimelibiose <=> D-Mannose + D-Galactose. Epimelibiose + H2O <=> D-Mannose + D-Galactose (R01329, EC 3.2.1.22). Catalysed by alpha-galactosidase: KI430_00200.
  Melibiitol <=> D-Sorbitol + D-Galactose. Melibiitol + H2O <=> D-Sorbitol + D-Galactose (R02926, EC 3.2.1.22). Catalysed by alpha-galactosidase: KI430_00200.

The pathway described above: Galactose metabolism - Epilithonimonas zeae
KEGG pathway eze00052
Class: Metabolism > Carbohydrate metabolism

## Modules complete in this genome
  Galactose degradation, Leloir pathway, galactose => alpha-D-glucose-1P (M00632)
  UDP-Gal biosynthesis, Gal => UDP-Gal (M00554)
